Organism: Durio zibethinus
Source: MapMan bin assignment (PLAZA 5.0)

Genes assigned to this bin (2):
- Duzib192G1045
- Duzib235G0335

MapMan bin: Protein modification > acetylation > NatA N-terminal acetylase complex > auxiliary component NAA15
Identifier: 18.2.1.2
Parent bin: Protein modification > acetylation > NatA N-terminal acetylase complex
